Organism: Sousa chinensis. Proteins placed by automatic annotation (unreviewed entries).

Member: [heparan sulfate]-glucosamine N-sulfotransferase (EC 2.8.2.8). Genes: DBR06_SOUSAS810203 (A0A484GJR9)
  alpha-D-glucosaminyl-[heparan sulfate](n) + 3'-phosphoadenylyl sulfate = N-sulfo-alpha-D-glucosaminyl-[heparan sulfate](n) + adenosine 3',5'-bisphosphate + 2 H(+) [RHEA:21980]
Member: protein xylosyltransferase (EC 2.4.2.26). Genes: DBR06_SOUSAS8210201 (A0A484GXB7)
  L-seryl-[protein] + UDP-alpha-D-xylose = 3-O-(beta-D-xylosyl)-L-seryl-[protein] + UDP + H(+) [RHEA:50192]
Other members. Genes: DBR06_SOUSAS1910062 (A0A484GNT0)

Pathway: heparan sulfate biosynthesis (glycan metabolism) in Sousa chinensis.
